1-deoxy-D-xylulose 5-phosphate biosynthesis in Pararobbsia alpina

Class: Metabolic intermediate biosynthesis. Proteins placed by automatic annotation (unreviewed entries).

Sub-pathway: 1-deoxy-D-xylulose 5-phosphate from D-glyceraldehyde 3-phosphate and pyruvate
Step 1 of 1: 1-deoxy-D-xylulose-5-phosphate synthase (EC 2.2.1.7). Genes: dxs_1 (LMG28138_02275, A0A6S7B3B6), dxs_2 (LMG28138_04831, A0A6S7BH81)
  D-glyceraldehyde 3-phosphate + pyruvate + H(+) = 1-deoxy-D-xylulose 5-phosphate + CO2 [RHEA:12605]
